One subsystem of EMBL GEMs Parageobacillus toebii NBRC 107807, a genome-scale metabolic model of Parageobacillus toebii NBRC 107807: 8 reactions and 5 genes.
The model file names no subsystems; reactions are grouped by the subsystem or pathway that their identifiers have in BiGG, VMH, KEGG or MetaCyc, so a group may be only a fragment of its pathway.

reaction | equation | compartment | EC | gene rule | PMID
4 hydroxyphenylacetate 3 monooxygenase FADH2 | FADH2 + O2 + 4-Hydroxyphenylacetate -> FAD + H2O + 3-4-Dihydroxyphenylacetate | cytosol | 1.14.14.9 | hpaB | -
3 4 dihydroxyphenylacetate 2 3 dioxygenase | O2 + 3-4-Dihydroxyphenylacetate -> H+ + 2-Hydroxy-5-carboxymethylmuconate-Semialdehyde | cytosol | 1.13.11.15 | - | -
4 carboxy 2 hydroxymuconate 6 semialdehyde dehydrogenase | H2O + NAD+ + 2-Hydroxy-5-carboxymethylmuconate-Semialdehyde -> 2 H+ + NADH + 5-Carboxymethyl-2-hydroxymuconate | cytosol | 1.2.1.60 | hpaE | -
5 carboxymethyl 2 hydroxymuconate delta isomerase | 5-Carboxymethyl-2-hydroxymuconate -> 5-Carboxy-2-oxohept-3-enedioate | cytosol | 5.3.3.10 | JTI59_RS09480 | -
5 carboxy 2 oxohept 3 enedioate decarboxylation | H+ + 5-Carboxy-2-oxohept-3-enedioate -> CO2 + 2-Hydroxyhepta-2-4-dienedioate | cytosol | - | JTI59_RS09470 or WP_062755233.1 | -
2hh24dd hydratase | H2O + 2-Hydroxyhepta-2-4-dienedioate -> 4-Hydroxy-2-ketopimelate | cytosol | - | - | -
4h2kpi Lyase | 4-Hydroxy-2-ketopimelate -> Pyruvate + Succinic semialdehyde | cytosol | 4.1.2.52 | - | -
4 hydroxyphenylacetate 3 monooxygenase nadh | H+ + NADH + O2 + 4-Hydroxyphenylacetate -> H2O + NAD+ + 3-4-Dihydroxyphenylacetate | cytosol | 1.14.14.9 | hpaB | -

Genes: hpaB, hpaE, JTI59_RS09480, JTI59_RS09470, WP_062755233.1

Subsystem: 4 hydroxyphenylacetate catabolism